Galactose metabolism in Streptomyces lydicamycinicus

Class: Carbohydrate metabolism. Proteins placed by automatic annotation (unreviewed entries).

Member: galactokinase (EC 2.7.1.6). Genes: galK (TPA0598_05_04240, A0A0P4R8L6)
  alpha-D-galactose + ATP = alpha-D-galactose 1-phosphate + ADP + H(+) [RHEA:13553]
Member: UDP-glucose--hexose-1-phosphate uridylyltransferase (EC 2.7.7.12). Genes: galT (TPA0598_05_04220, A0A0P4R9T8)
  alpha-D-galactose 1-phosphate + UDP-alpha-D-glucose = alpha-D-glucose 1-phosphate + UDP-alpha-D-galactose [RHEA:13989]
Member: UDP-glucose 4-epimerase (EC 5.1.3.2). Genes: galE (TPA0598_05_04230, A0A0P4R8M8), galE (TPA0598_04_08860, A0A0P4R9L9)
  UDP-alpha-D-glucose = UDP-alpha-D-galactose [RHEA:22168]
